Lipopolysaccharide biosynthesis in Acetobacter oryzoeni

Class: Bacterial outer membrane biogenesis. Proteins placed by automatic annotation (unreviewed entries).

Member: 3-deoxy-8-phosphooctulonate synthase (EC 2.5.1.55). Genes: kdsA (EOV40_005690, A0A5B9GGD5)
  D-arabinose 5-phosphate + phosphoenolpyruvate + H2O = 3-deoxy-alpha-D-manno-2-octulosonate-8-phosphate + phosphate [RHEA:14053]
